Organism: Desulfotalea psychrophila LSv54, genome GCF_000025945.1 (Thermodesulfobacteriota); 32 of 33 orthologous groups of one pathway present.

- RplA, Ribosomal protein L1 (COG0081): DP_RS05615 (WP_011188357.1, 235 aa)
- RplB, Ribosomal protein L2 (COG0090): DP_RS05680 (WP_011188370.1, 273 aa)
- RplC, Ribosomal protein L3 (COG0087): DP_RS05665 (WP_011188367.1, 209 aa)
- RplD, Ribosomal protein L4 (COG0088): DP_RS05670 (WP_011188368.1, 207 aa)
- RplE, Ribosomal protein L5 (COG0094): DP_RS05725 (WP_011188379.1, 179 aa)
- RplI, Ribosomal protein L9 (COG0359): DP_RS13190 (WP_011189839.1, 151 aa)
- RplJ, Ribosomal protein L10 (COG0244): DP_RS05620 (WP_011188358.1, 175 aa)
- RplK, Ribosomal protein L11 (COG0080): DP_RS05610 (WP_011188356.1, 141 aa)
- RplL, Ribosomal protein L7/L12 (COG0222): DP_RS05625 (WP_011188359.1, 123 aa)
- RplM, Ribosomal protein L13 (COG0102): DP_RS06725 (WP_011188568.1, 142 aa)
- RplN, Ribosomal protein L14 (COG0093): DP_RS05715 (WP_011188377.1, 122 aa)
- RplO, Ribosomal protein L15 (COG0200): DP_RS05760 (WP_041277681.1, 152 aa)
- RplP, Ribosomal protein L16/L10AE (COG0197): DP_RS05700 (WP_011188374.1, 138 aa)
- RplQ, Ribosomal protein L17 (COG0203): DP_RS05800 (WP_011188394.1, 129 aa)
- RplR, Ribosomal protein L18 (COG0256): DP_RS05745 (WP_011188382.1, 121 aa)
- RplS, Ribosomal protein L19 (COG0335): DP_RS14215 (WP_011190046.1, 117 aa)
- RplT, Ribosomal protein L20 (COG0292): DP_RS07255 (WP_011188666.1, 118 aa)
- RplU, Ribosomal protein L21 (COG0261): DP_RS13160 (WP_011189833.1, 103 aa)
- RplV, Ribosomal protein L22 (COG0091): DP_RS05690 (WP_011188372.1, 110 aa)
- RplW, Ribosomal protein L23 (COG0089): DP_RS05675 (WP_011188369.1, 95 aa)
- RplX, Ribosomal protein L24 (COG0198): DP_RS05720 (WP_011188378.1, 111 aa)
- RplY, Ribosomal protein L25 (general stress protein Ctc) (COG1825): DP_RS13865 (WP_011189974.1, 183 aa)
- RpmA, Ribosomal protein L27 (COG0211): DP_RS13155 (WP_011189832.1, 86 aa)
- RpmB, Ribosomal protein L28 (COG0227): DP_RS08555 (WP_041277812.1, 64 aa)
- RpmC, Ribosomal protein L29 (COG0255): DP_RS05705 (WP_041277678.1, 63 aa)
- RpmD, Ribosomal protein L30/L7E (COG1841): DP_RS05755 (WP_011188384.1, 60 aa)
- RpmE, Ribosomal protein L31 (COG0254): DP_RS13835 (WP_011189968.1, 73 aa)
- RpmF, Ribosomal protein L32 (COG0333): DP_RS17640 (WP_083818998.1, 62 aa)
- RpmG, Ribosomal protein L33 (COG0267): DP_RS17365 (WP_083818936.1, 49 aa)
- RpmH, Ribosomal protein L34 (COG0230): DP_RS04320 (WP_041277613.1, 45 aa)
- RpmI, Ribosomal protein L35 (COG0291): DP_RS07260 (WP_041277749.1, 65 aa)
- RpmJ, Ribosomal protein L36 (COG0257): DP_RS17370 (WP_083818937.1, 37 aa)
Not found in this genome: RplF (COG0097)

Pathway or system: Ribosome 50S subunit.
